L-serine biosynthesis in Cenarchaeum symbiosum A

Class: Amino-acid biosynthesis. Proteins placed by automatic annotation (unreviewed entries).

Other members. Genes: CENSYa_0367 (A0RUI6)
